Clusters of the STRING functional association network
Organism: Chlorobaculum tepidum

Oxidoreductase activity, acting on NAD(P)H, quinone or similar compound as acceptor, and 4Fe-4S binding domain: CT0282 (Glutamate synthase, small subunit, putative); CT0484 (NADH dehydrogenase I); ndhC (NADH dehydrogenase I, subunit 3); ndhH (NADH dehydrogenase I, 20 kdA subunit); ndhJ (NADH dehydrogenase I, 30 kDa subunit); ndhK (NADH dehydrogenase I, 49 kDa subunit); ndhA (NADH dehydrogenase I, subunit 1); ndhI (NADH dehydrogenase I, 23 kDA subunit); ndhG (NADH dehydrogenase I, subunit 6); ndhE (NADH dehydrogenase I, subunit 4L); ndhF (NADH dehydrogenase I, subunit 5); ndhD (NADH dehydrogenase I, subunit 4); ndhB (NADH dehydrogenase I, subunit 2); CT1260 (Ferredoxin, 4Fe-4S); CT1261 (Ferredoxin, 4Fe-4S); CT1736 (Ferredoxin, 4Fe-4S)
Oxidoreductase activity, acting on NAD(P)H, quinone or similar compound as acceptor: ndhC (NADH dehydrogenase I, subunit 3); ndhH (NADH dehydrogenase I, 20 kdA subunit); ndhJ (NADH dehydrogenase I, 30 kDa subunit); ndhK (NADH dehydrogenase I, 49 kDa subunit); ndhA (NADH dehydrogenase I, subunit 1); ndhI (NADH dehydrogenase I, 23 kDA subunit); ndhG (NADH dehydrogenase I, subunit 6); ndhE (NADH dehydrogenase I, subunit 4L); ndhF (NADH dehydrogenase I, subunit 5); ndhD (NADH dehydrogenase I, subunit 4); ndhB (NADH dehydrogenase I, subunit 2)
NADH dehydrogenase (ubiquinone) activity: ndhC (NADH dehydrogenase I, subunit 3); ndhH (NADH dehydrogenase I, 20 kdA subunit); ndhJ (NADH dehydrogenase I, 30 kDa subunit); ndhG (NADH dehydrogenase I, subunit 6); ndhD (NADH dehydrogenase I, subunit 4); ndhB (NADH dehydrogenase I, subunit 2)
Iron-sulfur cluster assembly: csmJ (Chlorosome envelope protein J); CT1785 (ATP-binding protein, Mrp/Nbp35 family); CT1786 (nifU protein, putative); iscU (iscU protein); iscS (iscS protein)
Lipoic acid metabolism, and NmrA-like family: CT0995 (Conserved hypothetical protein); CT1076 (Conserved hypothetical protein); lipA (Lipoic acid synthetase); CT1079 (Hypothetical protein); CT1342 (Lipoate-protein ligase A, putative)
Chlorosome, and Virion: csmX (Chlorosome envelope protein X); csmF (Chlorosome envelope protein F); csmI (Chlorosome envelope protein I); csmH (Chlorosome envelope protein H); csmA (Chlorosome envelope protein A); csmC (Chlorosome envelope protein C); CT1970 (Heat shock protein, Hsp20 family); csmB (Chlorosome envelope protein B); csmE (Chlorosome envelope protein E); csmD (Chlorosome envelope protein D); CT2144 (Outer surface protein, putative)
Chlorosome, and Virion: csmF (Chlorosome envelope protein F); csmI (Chlorosome envelope protein I); csmH (Chlorosome envelope protein H); csmB (Chlorosome envelope protein B); csmE (Chlorosome envelope protein E); csmD (Chlorosome envelope protein D)
Reaction center, and 4Fe-4S dicluster domain: pscD (Photosystem P840 reaction center protein PscD); fmoA (Bacteriochlorophyll A protein); pscC (Photosystem P840 reaction center cytochrome c-551); pscB (Photosystem P840 reaction center iron-sulfur protein); CT2020 (Photosystem P840 reaction center, large subunit)
Mixed, incl. 4Fe-4S dicluster domain, and Electron transfer flavoprotein domain: CT1138 (Hypothetical protein); CT1139 (Oxidoreductase, FAD-binding); CT1140 (Hypothetical protein); CT1412 (Transcriptional regulator, AsnC family); CT1413 (Hypothetical protein); CT2140 (Conserved hypothetical protein); etfA (Electron transfer flavoprotein, alpha subunit); etfB (Electron transfer flavoprotein, beta subunit); CT2143 (Hypothetical protein); CT2145 (Identified by match to protein family HMM PF00557); CT2146 (Iron-sulfur cluster-binding protein)
Electron transfer flavoprotein domain, and NarG-like domain: CT2140 (Conserved hypothetical protein); etfA (Electron transfer flavoprotein, alpha subunit); etfB (Electron transfer flavoprotein, beta subunit); CT2143 (Hypothetical protein); CT2146 (Iron-sulfur cluster-binding protein)
Mixed, incl. Ion channel, and Peptidase M41: CT0120 (Identified by match to protein family HMM PF00881); CT0121 (Potassium channel protein, putative); CT0122 (Conserved hypothetical protein); acyP (Acylphosphatase); ftsH-1 (Cell division protein FtsH); CT0128 (Hypothetical protein)
Mixed, incl. Phosphoric ester hydrolase activity, and TspO/MBR family: ugpQ (Glycerophosphoryl diester phosphodiesterase); CT0080 (Hypothetical protein); CT0082 (Conserved hypothetical protein); nadK (Conserved hypothetical protein); phr (DNA deoxyribodipyrimidine photolyase, classII); CT0512 (Glutamine amidotransferase, class I); CT0513 (Hypothetical protein); CT0514 (Conserved hypothetical protein); CT0515 (Hypothetical protein); CT1659 (Hypothetical protein); crtK-2 (crtK protein); suhB (Extragenic suppressor protein SuhB)
Mixed, incl. TspO/MBR family, and RNA 5-end processing: CT0082 (Conserved hypothetical protein); nadK (Conserved hypothetical protein); CT1659 (Hypothetical protein); crtK-2 (crtK protein); suhB (Extragenic suppressor protein SuhB)
Mixed, incl. Rhodanese-like domain, and Peptidase C26: phr (DNA deoxyribodipyrimidine photolyase, classII); CT0512 (Glutamine amidotransferase, class I); CT0513 (Hypothetical protein); CT0514 (Conserved hypothetical protein); CT0515 (Hypothetical protein)
Mixed, incl. Chorismate metabolic process, and Response to chemical: CT0751 (Hypothetical protein); CT0753 (ABC transporter, ATP-binding protein); tpx (Thiol peroxidase); CT0757 (ATPase, AAA family); aroQ (3-dehydroquinate dehydratase); cutA (Periplasmic divalent cation tolerance protein CutA); pepP (Aminopeptidase P); rnhA (Ribonuclease H); CT1613 (Hypothetical protein); CT2219 (Histone macro-H2A1-related protein); CT2220 (Conserved hypothetical protein); CT2221 (Membrane protein, putative); mltG (Conserved hypothetical protein); CT2224 (Chorismate mutase, putative); CT2226 (Hypothetical protein); CT2227 (Hypothetical protein); CT2228 (Hypothetical protein)
Mixed, incl. Macro domain-like, and Chorismate mutase activity: CT0757 (ATPase, AAA family); CT2219 (Histone macro-H2A1-related protein); CT2220 (Conserved hypothetical protein); CT2221 (Membrane protein, putative); mltG (Conserved hypothetical protein); CT2224 (Chorismate mutase, putative)
Mixed, incl. Antioxidant, and RNA-DNA hybrid ribonuclease activity: CT0751 (Hypothetical protein); CT0753 (ABC transporter, ATP-binding protein); tpx (Thiol peroxidase); rnhA (Ribonuclease H); CT1613 (Hypothetical protein)
Mixed, incl. PHP domain, and NusB family: CT0328 (Conserved hypothetical protein); CT0726 (Identified by match to protein family HMM PF01844); CT1703 (Hypothetical protein); CT1704 (Cytochrome c, putative); CT1705 (Zinc protease, putative); CT1708 (Hydrolase, haloacid dehalogenase-like family); nusB (N utilization substance protein B)
Mixed, incl. Queuosine biosynthesis, and GTP cyclohydrolase activity: queE (Radical activating enzyme, putative); queC (exsB protein); folE (GTP cyclohydrolase I); CT0782 (6-pyruvoyl tetrahydrobiopterin synthase, putative); CT0783 (Hypothetical protein); CT0784 (Hypothetical protein); trx-1 (Thioredoxin); CT1437 (6-pyruvoyl tetrahydrobiopterin synthase, putative); queF (Conserved hypothetical protein); CT1895 (Hypothetical protein); CT1896 (Peptidyl-prolyl cis-trans isomerase, FKBP-type); CT1899 (Acetyltransferase, CysE/LacA/LpxA/NodL family); CT1902 (Hypothetical protein); CT1903 (BchE/P-methylase family protein)
Queuosine biosynthesis, and GTP cyclohydrolase activity: queE (Radical activating enzyme, putative); queC (exsB protein); folE (GTP cyclohydrolase I); CT0782 (6-pyruvoyl tetrahydrobiopterin synthase, putative); CT1437 (6-pyruvoyl tetrahydrobiopterin synthase, putative); queF (Conserved hypothetical protein)
Mixed, incl. Domain of unknown function DUF4070, and Bacterial transferase hexapeptide (six repeats): CT1895 (Hypothetical protein); CT1896 (Peptidyl-prolyl cis-trans isomerase, FKBP-type); CT1899 (Acetyltransferase, CysE/LacA/LpxA/NodL family); CT1902 (Hypothetical protein); CT1903 (BchE/P-methylase family protein)
Mixed, incl. Polyphosphate kinase activity, and Ppx/GppA phosphatase: CT0097 (Identified by match to protein family HMM PF00877); prmA (Ribosomal protein L11 methyltransferase, putative); CT0099 (Exopolyphosphatase, putative); CT0310 (Hypothetical protein); CT0312 (dnaK suppressor protein, putative); CT0883 (ATPase, ParA family); CT0884 (Hypothetical protein); CT0886 (Hypothetical protein); ppk-1 (Polyphosphate kinase); CT0888 (Hypothetical protein); CT1047 (Hypothetical protein); ppk-2 (Polyphosphate kinase); CT1052 (Peptidase, M20/M25/M40 family); CT1081 (Hypothetical protein); CT1082 (Conserved hypothetical protein); CT1083 (Hypothetical protein); CT1502 (Bche/P-methylase family protein); CT1504 (Hypothetical protein); relA (GTP pyrophosphokinase); CT1713 (Exopolyphosphatase, putative)
Mixed, incl. Small ribosomal subunit, and K Homology domain, type 2: rpsD (Ribosomal protein S4); rpsE (Ribosomal protein S5); rpsH (Ribosomal protein S8); rpsN (Ribosomal protein S14); rpsQ (Ribosomal protein S17); rpsC (Ribosomal protein S3); rpsS (Ribosomal protein S19); rplD (Ribosomal protein L4); rpsJ (Ribosomal protein S10); rpsG (Ribosomal protein S7); rpsL (Ribosomal protein S12)
Mixed, incl. Ppx/GppA phosphatase, and Polyphosphate kinase: CT0097 (Identified by match to protein family HMM PF00877); prmA (Ribosomal protein L11 methyltransferase, putative); CT0099 (Exopolyphosphatase, putative); CT0883 (ATPase, ParA family); CT0884 (Hypothetical protein); CT0886 (Hypothetical protein); ppk-1 (Polyphosphate kinase); CT0888 (Hypothetical protein); ppk-2 (Polyphosphate kinase); relA (GTP pyrophosphokinase); CT1713 (Exopolyphosphatase, putative)
Ppx/GppA phosphatase, and Polyphosphate kinase: CT0099 (Exopolyphosphatase, putative); ppk-1 (Polyphosphate kinase); ppk-2 (Polyphosphate kinase); relA (GTP pyrophosphokinase); CT1713 (Exopolyphosphatase, putative)
Mixed, incl. Domain of unknown function DUF4070, and Polyphosphate kinase activity: CT1081 (Hypothetical protein); CT1082 (Conserved hypothetical protein); CT1083 (Hypothetical protein); CT1502 (Bche/P-methylase family protein); CT1504 (Hypothetical protein)
Small ribosomal subunit, and K Homology domain, type 2: rpsD (Ribosomal protein S4); rpsE (Ribosomal protein S5); rpsH (Ribosomal protein S8); rpsC (Ribosomal protein S3); rpsS (Ribosomal protein S19); rplD (Ribosomal protein L4)
Mixed, incl. Thiamine metabolism, and START domain: thiL (Thiamine-monophosphate kinase); CT0693 (Hypothetical protein); CT0695 (Identified by match to protein family HMM PF01909); thiF (Thiamin biosynthesis protein ThiF); thiH (ThiH protein); thiG (ThiG protein); thiS (Thiamine biosynthesis protein ThiS); prc (Carboxyl-terminal protease); CT1169 (Conserved hypothetical protein); CT1170 (Conserved hypothetical protein); ctpA-1 (Carboxyl-terminal protease); CT1172 (Hypothetical protein); CT1173 (Conserved hypothetical protein); CT1174 (Thiamine-phosphate pyrophosphorylase, putative); thiE (Thiamine-phosphate pyrophosphorylase); thiD (Phosphomethylpyrimidine kinase); CT1279 (Conserved hypothetical protein); thiC (Thiamine biosynthesis protein ThiC); CT1471 (Hypothetical protein); rsgA (Conserved hypothetical protein); CT1750 (Hypothetical protein)
Thiamine metabolism: thiL (Thiamine-monophosphate kinase); thiF (Thiamin biosynthesis protein ThiF); thiH (ThiH protein); thiG (ThiG protein); thiS (Thiamine biosynthesis protein ThiS); CT1174 (Thiamine-phosphate pyrophosphorylase, putative); thiE (Thiamine-phosphate pyrophosphorylase); thiD (Phosphomethylpyrimidine kinase); thiC (Thiamine biosynthesis protein ThiC); rsgA (Conserved hypothetical protein)
Thiamine metabolic process, and Sulfur relay system: thiF (Thiamin biosynthesis protein ThiF); thiH (ThiH protein); thiG (ThiG protein); thiS (Thiamine biosynthesis protein ThiS); thiC (Thiamine biosynthesis protein ThiC)
START domain, and PDZ domain 6: CT1169 (Conserved hypothetical protein); CT1170 (Conserved hypothetical protein); ctpA-1 (Carboxyl-terminal protease); CT1172 (Hypothetical protein); CT1173 (Conserved hypothetical protein)
Mixed, incl. RNA methylation, and HDIG domain: CT0731 (Hypothetical protein); CT0732 (Conserved hypothetical protein); CT0733 (Hypothetical protein); rny (Conserved hypothetical protein); CT0957 (Hypothetical protein); CT0959 (Hypothetical protein); CT0961 (Identified by match to protein family HMM PF00597); CT0964 (Methylase, putative); CT0968 (Conserved hypothetical protein); CT1255 (spoU rRNA methylase family protein); CT1257 (Hypothetical protein); CT1888 (spoU rRNA methylase family protein); CT1889 (Hypothetical protein); prtC (Collagenase)
HDIG domain, and Coiled coil: CT0731 (Hypothetical protein); CT0732 (Conserved hypothetical protein); CT0733 (Hypothetical protein); rny (Conserved hypothetical protein); CT0968 (Conserved hypothetical protein)
SpoU rRNA Methylase family, and RNA polymerase sigma factor, region 3/4-like: CT1255 (spoU rRNA methylase family protein); CT1257 (Hypothetical protein); CT1888 (spoU rRNA methylase family protein); CT1889 (Hypothetical protein); prtC (Collagenase)
Glutathione metabolism, and Nucleotide cyclase: CT1056 (Hypothetical protein); CT1057 (Hypothetical protein); pepD (Aminoacyl-histidine dipeptidase); CT1059 (Hypothetical protein); pepA (Aminopeptidase)
Mixed, incl. Outer membrane, and Signal: CT0017 (Hypothetical protein); CT0201 (Conserved hypothetical protein); pcm (protein-L-isoaspartate(D-aspartate) O-methyltransferase); CT0203 (Peptidyl-prolyl cis-trans isomerase, PpiC-type); CT0208 (Hypothetical protein); CT0212 (Hypothetical protein); CT0232 (Membrane protein, putative); CT0249 (Glutathione S-transferase, fosfomycin resistance protein, putative); ompH (Outer membrane protein OmpH); CT0266 (Bacterial surface antigen family protein); CT0423 (Receptor, putative); CT0480 (Hypothetical protein); CT0523 (Hypothetical protein); CT0758 (Outer membrane efflux protein, putative); CT0761 (Hypothetical protein); CT0762 (Conserved hypothetical protein); CT0763 (Ferrochelatase, putative); CT0764 (TPR domain protein); CT0765 (Hypothetical protein); CT0816 (Hypothetical protein); CT0984 (Hypothetical protein); CT1051 (Hypothetical protein); CT1061 (Conserved hypothetical protein); CT1178 (Hypothetical protein); CT1178.1 (Conserved hypothetical protein); CT1194 (Hypothetical protein); CT1369 (Conserved hypothetical protein); CT1375 (Conserved hypothetical protein); CT1393 (Conserved hypothetical protein, truncation); CT1425 (hemX protein, putative); CT1463 (Hypothetical protein); CT1556 (Conserved hypothetical protein); CT1569 (Hypothetical protein); CT1571 (Hypothetical protein); CT1668 (Hypothetical protein); CT1669 (Hypothetical protein); CT1812 (Hypothetical protein); CT1866 (Hypothetical protein); CT1900 (Hypothetical protein); CT1953 (Ferric siderophore receptor, putative, TonB receptor family); CT1989 (Conserved hypothetical protein); CT1990 (Conserved hypothetical protein); CT2009 (Hypothetical protein); CT2013 (Hypothetical protein); CT2096 (Hypothetical protein); CT2225 (Hypothetical protein); CT2287 (Conserved hypothetical protein)
Mixed, incl. Outer membrane, and Signal: CT0017 (Hypothetical protein); CT0201 (Conserved hypothetical protein); pcm (protein-L-isoaspartate(D-aspartate) O-methyltransferase); CT0203 (Peptidyl-prolyl cis-trans isomerase, PpiC-type); CT0208 (Hypothetical protein); CT0212 (Hypothetical protein); CT0232 (Membrane protein, putative); CT0249 (Glutathione S-transferase, fosfomycin resistance protein, putative); ompH (Outer membrane protein OmpH); CT0266 (Bacterial surface antigen family protein); CT0423 (Receptor, putative); CT0480 (Hypothetical protein); CT0523 (Hypothetical protein); CT0758 (Outer membrane efflux protein, putative); CT0816 (Hypothetical protein); CT0984 (Hypothetical protein); CT1051 (Hypothetical protein); CT1061 (Conserved hypothetical protein); CT1178 (Hypothetical protein); CT1178.1 (Conserved hypothetical protein); CT1194 (Hypothetical protein); CT1369 (Conserved hypothetical protein); CT1375 (Conserved hypothetical protein); CT1393 (Conserved hypothetical protein, truncation); CT1425 (hemX protein, putative); CT1463 (Hypothetical protein); CT1556 (Conserved hypothetical protein); CT1569 (Hypothetical protein); CT1571 (Hypothetical protein); CT1668 (Hypothetical protein); CT1669 (Hypothetical protein); CT1812 (Hypothetical protein); CT1866 (Hypothetical protein); CT1900 (Hypothetical protein); CT1953 (Ferric siderophore receptor, putative, TonB receptor family); CT2009 (Hypothetical protein); CT2013 (Hypothetical protein); CT2096 (Hypothetical protein); CT2225 (Hypothetical protein)
Mixed, incl. POTRA domain, BamA/TamA-like, and Signal: CT0017 (Hypothetical protein); CT0208 (Hypothetical protein); CT0212 (Hypothetical protein); CT0232 (Membrane protein, putative); CT0249 (Glutathione S-transferase, fosfomycin resistance protein, putative); ompH (Outer membrane protein OmpH); CT0266 (Bacterial surface antigen family protein); CT0480 (Hypothetical protein); CT0523 (Hypothetical protein); CT0816 (Hypothetical protein); CT0984 (Hypothetical protein); CT1051 (Hypothetical protein); CT1061 (Conserved hypothetical protein); CT1178 (Hypothetical protein); CT1178.1 (Conserved hypothetical protein); CT1194 (Hypothetical protein); CT1369 (Conserved hypothetical protein); CT1375 (Conserved hypothetical protein); CT1393 (Conserved hypothetical protein, truncation); CT1425 (hemX protein, putative); CT1463 (Hypothetical protein); CT1556 (Conserved hypothetical protein); CT1569 (Hypothetical protein); CT1571 (Hypothetical protein); CT1668 (Hypothetical protein); CT1669 (Hypothetical protein); CT1812 (Hypothetical protein); CT1866 (Hypothetical protein); CT1900 (Hypothetical protein); CT2009 (Hypothetical protein); CT2013 (Hypothetical protein); CT2096 (Hypothetical protein); CT2225 (Hypothetical protein)
Mostly uncharacterized, incl. Signal transduction response regulator, C-terminal effector, and Cytochrome C biogenesis protein transmembrane region: CT0208 (Hypothetical protein); CT0212 (Hypothetical protein); CT0249 (Glutathione S-transferase, fosfomycin resistance protein, putative); CT0816 (Hypothetical protein); CT0984 (Hypothetical protein); CT1051 (Hypothetical protein); CT1061 (Conserved hypothetical protein); CT1178 (Hypothetical protein); CT1178.1 (Conserved hypothetical protein); CT1369 (Conserved hypothetical protein); CT1463 (Hypothetical protein); CT1569 (Hypothetical protein); CT1571 (Hypothetical protein); CT1866 (Hypothetical protein); CT1900 (Hypothetical protein); CT2225 (Hypothetical protein)
Mixed, incl. Signal transduction response regulator, C-terminal effector, and Cytochrome C biogenesis protein transmembrane region: CT0208 (Hypothetical protein); CT0212 (Hypothetical protein); CT0816 (Hypothetical protein); CT0984 (Hypothetical protein); CT1051 (Hypothetical protein); CT1061 (Conserved hypothetical protein); CT1463 (Hypothetical protein); CT1569 (Hypothetical protein); CT1571 (Hypothetical protein); CT1866 (Hypothetical protein); CT1900 (Hypothetical protein)
